# Pathogenic Escherichia coli infection - Enterobacterales bacterium endosymbiont of Anomoneura mori
KEGG pathway ebo05130
Organism: Enterobacterales bacterium endosymbiont of Anomoneura mori (Prokaryotes > Bacteria > Enterobacteria > unclassified Enterobacterales)
Projected from a reference pathway through KEGG orthologs, so not all of it need apply to this organism.
Only part of this genome's gene assignments is listed here.
Class: Human Diseases > Infectious disease: bacterial

## Genes
  gapA (SSAmo_1710): glyceraldehyde 3-phosphate dehydrogenase (phosphorylating) [K00134; EC 1.2.1.12]
